GMP biosynthesis in Amycolatopsis cihanbeyliensis

Class: Purine metabolism. Proteins placed by automatic annotation (unreviewed entries).

Sub-pathway: GMP from XMP (L-Gln route)
Step 1 of 1: GMP synthase (glutamine-hydrolyzing) (EC 6.3.5.2). Genes: guaA (FB471_2844, A0A542DJB2)
  XMP + L-glutamine + ATP + H2O = GMP + L-glutamate + AMP + diphosphate + 2 H(+) [RHEA:11680]
